IMP biosynthesis via de novo pathway in Gelatoporia subvermispora B

Class: Purine metabolism. Proteins placed by automatic annotation (unreviewed entries).

Sub-pathway: IMP from 5-formamido-1-(5-phospho-D-ribosyl)imidazole-4-carboxamide
Step 1 of 1: IMP cyclohydrolase (EC 3.5.4.10); phosphoribosylaminoimidazolecarboxamide formyltransferase (EC 2.1.2.3). Genes: CERSUDRAFT_112854 (M2RK32)
  IMP + H2O = 5-formamido-1-(5-phospho-D-ribosyl)imidazole-4-carboxamide [RHEA:18445]
  (6R)-10-formyltetrahydrofolate + 5-amino-1-(5-phospho-beta-D-ribosyl)imidazole-4-carboxamide = 5-formamido-1-(5-phospho-D-ribosyl)imidazole-4-carboxamide + (6S)-5,6,7,8-tetrahydrofolate [RHEA:22192]

Sub-pathway: N(1)-(5-phospho-D-ribosyl)glycinamide from 5-phospho-alpha-D-ribose 1-diphosphate
Step 1 of 2: amidophosphoribosyltransferase (EC 2.4.2.14). Genes: CERSUDRAFT_113310 (M2QM83)
  5-phospho-beta-D-ribosylamine + L-glutamate + diphosphate = 5-phospho-alpha-D-ribose 1-diphosphate + L-glutamine + H2O [RHEA:14905]

Sub-pathway: N(2)-formyl-N(1)-(5-phospho-D-ribosyl)glycinamide from N(1)-(5-phospho-D-ribosyl)glycinamide (10-formyl THF route)
Step 1 of 1: phosphoribosylglycinamide formyltransferase 1 (EC 2.1.2.2). Genes: CERSUDRAFT_35226 (M2RTI2)
  N(1)-(5-phospho-beta-D-ribosyl)glycinamide + (6R)-10-formyltetrahydrofolate = N(2)-formyl-N(1)-(5-phospho-beta-D-ribosyl)glycinamide + (6S)-5,6,7,8-tetrahydrofolate + H(+) [RHEA:15053]

Sub-pathway: 5-amino-1-(5-phospho-D-ribosyl)imidazole from N(2)-formyl-N(1)-(5-phospho-D-ribosyl)glycinamide
Step 1 of 2: phosphoribosylformylglycinamidine synthase (EC 6.3.5.3). Genes: CERSUDRAFT_142149 (M2PDE9)
  N(2)-formyl-N(1)-(5-phospho-beta-D-ribosyl)glycinamide + L-glutamine + ATP + H2O = 2-formamido-N(1)-(5-O-phospho-beta-D-ribosyl)acetamidine + L-glutamate + ADP + phosphate + H(+) [RHEA:17129]
Step 2 of 2: phosphoribosylformylglycinamidine cyclo-ligase (EC 6.3.3.1); phosphoribosylamine--glycine ligase (EC 6.3.4.13). Genes: CERSUDRAFT_102344 (M2RSR6)
  2-formamido-N(1)-(5-O-phospho-beta-D-ribosyl)acetamidine + ATP = 5-amino-1-(5-phospho-beta-D-ribosyl)imidazole + ADP + phosphate + H(+) [RHEA:23032]
  5-phospho-beta-D-ribosylamine + glycine + ATP = N(1)-(5-phospho-beta-D-ribosyl)glycinamide + ADP + phosphate + H(+) [RHEA:17453]

Sub-pathway: 5-amino-1-(5-phospho-D-ribosyl)imidazole-4-carboxylate from 5-amino-1-(5-phospho-D-ribosyl)imidazole (carboxylase route)
Step 1 of 1: phosphoribosylaminoimidazole carboxylase (EC 4.1.1.21). Genes: CERSUDRAFT_162535 (M2QZ26)
  5-amino-1-(5-phospho-D-ribosyl)imidazole-4-carboxylate + H(+) = 5-amino-1-(5-phospho-beta-D-ribosyl)imidazole + CO2 [RHEA:10792]

Sub-pathway: 5-amino-1-(5-phospho-D-ribosyl)imidazole-4-carboxamide from 5-amino-1-(5-phospho-D-ribosyl)imidazole-4-carboxylate
Step 2 of 2: adenylosuccinate lyase (EC 4.3.2.2). Genes: CERSUDRAFT_118523 (M2Q7M4)
  (2S)-2-[5-amino-1-(5-phospho-beta-D-ribosyl)imidazole-4-carboxamido]succinate = 5-amino-1-(5-phospho-beta-D-ribosyl)imidazole-4-carboxamide + fumarate [RHEA:23920]
  N(6)-(1,2-dicarboxyethyl)-AMP = fumarate + AMP [RHEA:16853]
